EMBL GEMs Orenia marismortui DSM 5156: Lipopolysaccharide Biosynthesis / Recycling
Organism: Orenia marismortui DSM 5156
52 reactions and 25 genes.
The model file names no subsystems; reactions are grouped by the subsystem or pathway that their identifiers have in BiGG, VMH, KEGG or MetaCyc, so a group may be only a fragment of its pathway.

1. 3-deoxy -D-manno-octulosonic -acid 8-phosphate synthase, EC 2.5.1.55
   D-Arabinose 5-phosphate + H2O + Phosphoenolpyruvate -> 3-Deoxy-D-manno-octulosonate 8-phosphate + Phosphate  (cytosol)
   Genes: WP_026188915.1

2. 3-deoxy-manno-octulosonate-8-phosphatase, EC 3.1.3.45
   H2O + 3-Deoxy-D-manno-octulosonate 8-phosphate -> 3-Deoxy-D-manno-2-octulosonate + Phosphate  (cytosol)
   Genes: WP_018248151.1

3. 3-deoxy-manno-octulosonate cytidylyltransferase, EC 2.7.7.38
   CTP + 3-Deoxy-D-manno-2-octulosonate -> CMP-3-deoxy-D-manno-octulosonate + Diphosphate  (cytosol)
   Genes: WP_018248154.1

4. 3-deoxy-D-manno-octulosonic acid transferase, EC 2.4.99.12
   CMP-3-deoxy-D-manno-octulosonate + 2,3,2'3'-Tetrakis(beta-hydroxymyristoyl)-D-glucosaminyl-1,6-beta-D-glucosamine 1,4'-bisphosphate -> CMP + H+ + KDO-lipid IV(A)  (cytosol)
   Genes: WP_018248131.1

5. 3-deoxy-D-manno-octulosonic acid transferase, EC 2.4.99.13
   CMP-3-deoxy-D-manno-octulosonate + KDO-lipid IV(A) -> CMP + H+ + KDO(2)-lipid IV(A)  (cytosol)
   Genes: WP_018248131.1

6. Endotoxin Synthesis (lauroyl transferase), EC 2.3.1.241
   Dodecanoyl-ACP (n-C12:0ACP) + KDO(2)-lipid IV(A) -> Acyl carrier protein + KDO(2)-lipid IV(A) with laurate  (cytosol)
   Genes: WP_018248150.1

7. UDP-N-acetylglucosamine acyltransferase, EC 2.3.1.129
   (R)-3-Hydroxytetradecanoyl-[acyl-carrier protein] + UDP-N-acetyl-D-glucosamine <-> Acyl carrier protein + UDP-3-O-(3-hydroxytetradecanoyl)-N-acetylglucosamine  (cytosol)
   Genes: WP_018248160.1 or (WP_018248160.1 and WP_018249676.1)

8. UDP-2-N-acetylglucose-2,3-diamine acyltransferase
   (R)-3-Hydroxytetradecanoyl-[acyl-carrier protein] + UDP-2-N-acetylglucose-2,3-diamine <-> Acyl carrier protein + H+ + UDP-3-N-(3-hydroxytetradecanoyl)-2-N-acetylglucosediamine  (cytosol)
   Genes: WP_018248160.1

9. UDP-3-N-2-N-acetylglucosediamine deacetylase
   H2O + UDP-3-N-(3-hydroxytetradecanoyl)-2-N-acetylglucosediamine -> Acetate + UDP-3-N-(3-hydroxytetradecanoyl)-glucose-2,3-diamine  (cytosol)

10. UDP-3-N-(3-hydroxymyristoyl)glucosediamine 2-N-acyltransferase
   (R)-3-Hydroxytetradecanoyl-[acyl-carrier protein] + UDP-3-N-(3-hydroxytetradecanoyl)-glucose-2,3-diamine -> Acyl carrier protein + H+ + UDP-2,3-bis(3-hydroxytetradecanoyl)glucosediamine  (cytosol)
   Genes: WP_018248174.1

11. Lipid A disaccaride synthase (glucosediaminyl)
   2,3-Bis(3-hydroxytetradecanoyl)-beta-D-glucosediamine 1-phosphate + UDP-2,3-bis(3-hydroxytetradecanoyl)glucosediamine -> H+ + UDP + Lipid A Disaccharide (glucosediaminyl)  (cytosol)
   Genes: WP_018248158.1

12. Tetraacyldisaccharide 4'kinase (glucosediaminyl)
   ATP + Lipid A Disaccharide (glucosediaminyl) -> ADP + H+ + 2,3,2'3'-Tetrakis(beta-hydroxymyristoyl)-D-glucosaminyl-1,6-beta-D-glucosediaminyl 1,4'-bisphosphate  (cytosol)
   Genes: WP_018248155.1

13. 3-deoxy-D-manno-octulosonic acid transferase (glucosediaminyl)
   CMP-3-deoxy-D-manno-octulosonate + 2,3,2'3'-Tetrakis(beta-hydroxymyristoyl)-D-glucosaminyl-1,6-beta-D-glucosediaminyl 1,4'-bisphosphate -> CMP + H+ + KDO-lipid IV(A) (glucosediaminyl)  (cytosol)
   Genes: WP_018248131.1

14. 3-deoxy-D-manno-octulosonic acid transferase (glucosediaminyl)
   CMP-3-deoxy-D-manno-octulosonate + KDO-lipid IV(A) (glucosediaminyl) -> CMP + H+ + KDO(2)-lipid IV(A) (glucosediaminyl)  (cytosol)
   Genes: WP_018248131.1

15. Endotoxin Synthesis (lauroyl transferase) (glucosediaminyl)
   Dodecanoyl-ACP (n-C12:0ACP) + KDO(2)-lipid IV(A) (glucosediaminyl) -> Acyl carrier protein + KDO(2)-lipid IV(A) with laurate (glucosediaminyl)  (cytosol)
   Genes: WP_018248150.1

16. Endotoxin Synthesis (myristoyl transferase) (glucosediaminyl)
   Myristoyl-ACP (n-C14:0ACP) + KDO(2)-lipid IV(A) with laurate (glucosediaminyl) -> Acyl carrier protein + KDO(2)-lipid (A) (glucosediaminyl)  (cytosol)

17. Heptosyltransferase I (LPS core synthesis) (glucosediaminyl)
   ADP-L-glycero-D-manno-heptose + KDO(2)-lipid (A) (glucosediaminyl) -> ADP + H+ + Heptosyl-kdo2-lipidA (glucosediaminyl)  (cytosol)
   Genes: WP_018248130.1

18. Heptosyltransferase II (LPS core synthesis) (glucosediaminyl)
   ADP-L-glycero-D-manno-heptose + Heptosyl-kdo2-lipidA (glucosediaminyl) -> ADP + H+ + Heptosyl-heptosyl-kdo2-lipidA (glucosediaminyl)  (cytosol)
   Genes: WP_018248128.1

19. Glucosyltransferase (LPS core synthesis) (glucosediamine) (glucosyl-(1->4Hep1)-heptosyl-(1->3)-heptosyl-(1->5)-kdo2-lipidA)
   UDPglucose + Heptosyl-heptosyl-kdo2-lipidA (glucosediaminyl) -> H+ + UDP + Glucosyl-heptosyl-heptosyl-kdo2-lipidA (glucosediamine)  (cytosol)
   Genes: WP_018248126.1

20. Heptosyltransferase (LPS core synthesis) (glucosediamine) (heptosyl-(1->3Hep2)-glucosyl-(1->4Hep1)-heptosyl-(1->3)-heptosyl-(1->5)-kdo2-lipidA)
   ADP-L-glycero-D-manno-heptose + Glucosyl-heptosyl-heptosyl-kdo2-lipidA (glucosediamine) -> ADP + H+ + Heptosyl-glucosyl-heptosyl-heptosyl-kdo2-lipidA (glucosediamine)  (cytosol)

21. Geobacter metallireucens modelified lipid A transport via ABC system (periplasm)
   ATP [cytosol] + H2O [cytosol] + Heptosyl-glucosyl-heptosyl-heptosyl-kdo2-lipidA (glucosediamine) [cytosol] -> ADP [cytosol] + H+ [cytosol] + Phosphate [cytosol] + Heptosyl-glucosyl-heptosyl-heptosyl-kdo2-lipidA (glucosediamine) [periplasm]
   Genes: WP_018248157.1

22. 4-amino-4-deoxy-L-arabinotransferase (LPS lipid A modification, periplasmic face of membrane))
   Undecaprenyl phosphate-4-amino-4-deoxy-L-arabinose + Heptosyl-glucosyl-heptosyl-heptosyl-kdo2-lipidA (glucosediamine) -> Undecaprenyl phosphate + 4-Amino-4-deoxy-L-arabinose modified core oligosaccharide lipid A (G. metallireducens, variant 2)  (periplasm)
   Genes: WP_018248593.1

23. G. metallireducens core lipid A transport via ABC system (periplasm to extracellular)
   ATP [cytosol] + H2O [cytosol] + 4-Amino-4-deoxy-L-arabinose modified core oligosaccharide lipid A (G. metallireducens, variant 2) [periplasm] -> ADP [cytosol] + H+ [cytosol] + Phosphate [cytosol] + 4-Amino-4-deoxy-L-arabinose modified core oligosaccharide lipid A (G. metallireducens, variant 2) [extracellular space]

24. Undecaprenyl phosphate transport (cytoplasm to periplasm)
   Undecaprenyl phosphate [periplasm] -> Undecaprenyl phosphate [cytosol]

25. UDP-N-2,N-3-di-(3-hydroxyacyl)glucosediamine pyrophosphatase
   H2O + UDP-2,3-bis(3-hydroxytetradecanoyl)glucosediamine -> 2 H+ + UMP + 2,3-Bis(3-hydroxytetradecanoyl)-beta-D-glucosediamine 1-phosphate  (cytosol)

26. UDP-3-O-acetylglucosamine deacetylase, EC 3.5.1.108
   H2O + UDP-3-O-(3-hydroxytetradecanoyl)-N-acetylglucosamine -> Acetate + UDP-3-O-(3-hydroxytetradecanoyl)-D-glucosamine  (cytosol)
   Genes: WP_018248162.1

27. UDP-3-O-(3-hydroxymyristoyl)glucosamine acyltransferase, EC 2.3.1.191
   (R)-3-Hydroxytetradecanoyl-[acyl-carrier protein] + UDP-3-O-(3-hydroxytetradecanoyl)-D-glucosamine -> Acyl carrier protein + H+ + UDP-2,3-bis(3-hydroxytetradecanoyl)glucosamine  (cytosol)
   Genes: WP_018248174.1 or WP_018249155.1

28. Lipid A disaccaride synthase, EC 2.4.1.182
   2,3-Bis(3-hydroxytetradecanoyl)-beta-D-glucosaminyl 1-phosphate + UDP-2,3-bis(3-hydroxytetradecanoyl)glucosamine -> H+ + Lipid A Disaccharide + UDP  (cytosol)
   Genes: WP_018248158.1

29. Tetraacyldisaccharide 4'kinase, EC 2.7.1.130
   ATP + Lipid A Disaccharide -> ADP + H+ + 2,3,2'3'-Tetrakis(beta-hydroxymyristoyl)-D-glucosaminyl-1,6-beta-D-glucosamine 1,4'-bisphosphate  (cytosol)
   Genes: WP_018248155.1

30. UDP-sugar hydrolase, EC 3.6.1.54
   H2O + UDP-2,3-bis(3-hydroxytetradecanoyl)glucosamine -> 2 H+ + 2,3-Bis(3-hydroxytetradecanoyl)-beta-D-glucosaminyl 1-phosphate + UMP  (cytosol)

31. Endotoxin Synthesis (myristoyl transferase), EC 2.3.1.243
   KDO(2)-lipid IV(A) with laurate + Myristoyl-ACP (n-C14:0ACP) -> Acyl carrier protein + KDO(2)-lipid (A)  (cytosol)

32. Heptosyltransferase I (LPS core synthesis), EC 2.4
   ADP-L-glycero-D-manno-heptose + KDO(2)-lipid (A) -> ADP + H+ + Heptosyl-kdo2-lipidA  (cytosol)
   Genes: WP_018248130.1

33. Heptosyltransferase II (LPS core synthesis), EC 2
   ADP-L-glycero-D-manno-heptose + Heptosyl-kdo2-lipidA -> ADP + H+ + Heptosyl-heptosyl-kdo2-lipidA  (cytosol)
   Genes: WP_018248128.1

34. Glucosyltransferase (LPS core synthesis) (glucosyl-(1->4Hep1)-heptosyl-(1->3)-heptosyl-(1->5)-kdo2-lipidA)
   Heptosyl-heptosyl-kdo2-lipidA + UDPglucose -> H+ + UDP + Glucosyl-heptosyl-heptosyl-kdo2-lipidA  (cytosol)
   Genes: WP_018248126.1

35. Heptosyltransferase (LPS core synthesis) (heptosyl-(1->3Hep2)-glucosyl-(1->4Hep1)-heptosyl-(1->3)-heptosyl-(1->5)-kdo2-lipidA)
   ADP-L-glycero-D-manno-heptose + Glucosyl-heptosyl-heptosyl-kdo2-lipidA -> ADP + H+ + Heptosyl-glucosyl-heptosyl-heptosyl-kdo2-lipidA  (cytosol)

36. Geobacter metallireucens modelified lipid A transport via ABC system (periplasm)
   ATP [cytosol] + H2O [cytosol] + Heptosyl-glucosyl-heptosyl-heptosyl-kdo2-lipidA [cytosol] -> ADP [cytosol] + H+ [cytosol] + Phosphate [cytosol] + Heptosyl-glucosyl-heptosyl-heptosyl-kdo2-lipidA [periplasm]
   Genes: WP_018248157.1

37. 4-amino-4-deoxy-L-arabinotransferase (LPS lipid A modification, periplasmic face of membrane))
   Undecaprenyl phosphate-4-amino-4-deoxy-L-arabinose + Heptosyl-glucosyl-heptosyl-heptosyl-kdo2-lipidA -> Undecaprenyl phosphate + 4-Amino-4-deoxy-L-arabinose modified core oligosaccharide lipid A (G. metallireducens, variant 1)  (periplasm)
   Genes: WP_018248593.1

38. G. metallireducens core lipid A transport via ABC system (periplasm to extracellular)
   ATP [cytosol] + H2O [cytosol] + 4-Amino-4-deoxy-L-arabinose modified core oligosaccharide lipid A (G. metallireducens, variant 1) [periplasm] -> ADP [cytosol] + H+ [cytosol] + Phosphate [cytosol] + 4-Amino-4-deoxy-L-arabinose modified core oligosaccharide lipid A (G. metallireducens, variant 1) [extracellular space]

39. Lipid A transport via ABC system (periplasm)
   ATP [cytosol] + H2O [cytosol] + KDO(2)-lipid (A) [cytosol] -> ADP [cytosol] + H+ [cytosol] + Phosphate [cytosol] + KDO(2)-lipid (A) [periplasm]
   Genes: WP_018248157.1 or WP_018249922.1

40. Phosphoethanolamine transferase (c-C16:1)
   KDO(2)-lipid (A) + Phosphatidylethanolamine (dihexadec-9enoyl, n-C16:1) -> 1,2-Diacyl-sn-glycerol (dihexadec-9-enoyl, n-C16:1) + Phosphoethanolamine KDO(2)-lipid (A)  (periplasm)

41. Phosphoethanolamine lipid A transport via vector (periplasm to extracellular)
   Phosphoethanolamine KDO(2)-lipid (A) [periplasm] -> Phosphoethanolamine KDO(2)-lipid (A) [extracellular space]

42. Phosphoethanolamine transferase (c-C16:1)
   KDO(2)-lipid (A) + Phosphatidylethanolamine (dioctadec-11-enoyl, n-C18:1) -> 1,2-Diacyl-sn-glycerol (dioctadec-11-enoyl, n-C18:1) + Phosphoethanolamine KDO(2)-lipid (A)  (periplasm)

43. Sedoheptulose 7-phosphate isomerase, EC 5.3.1.28
   Sedoheptulose 7-phosphate -> D-Glycero-D-manno-heptose 7-phosphate  (cytosol)

44. D-glycero-D-manno-heptose 7-phosphate kinase
   ATP + D-Glycero-D-manno-heptose 7-phosphate -> ADP + D-Glycero-D-manno-heptose 1,7-bisphosphate + H+  (cytosol)
   Genes: WP_018247985.1 or WP_018249211.1 or WP_018249212.1

45. D-glycero-D-manno-heptose 1,7-bisphosphate phosphatase
   D-Glycero-D-manno-heptose 1,7-bisphosphate + H2O -> D-Glycero-D-manno-heptose 1-phosphate + Phosphate  (cytosol)
   Genes: WP_018247316.1 or WP_018249213.1

46. D-glycero-D-manno-hepose 1-phosphate adenyltransferase, EC 2.7.7.70
   ATP + D-Glycero-D-manno-heptose 1-phosphate + H+ -> ADP-D-glycero-D-manno-heptose + Diphosphate  (cytosol)
   Genes: WP_018247985.1 or WP_018249211.1 or WP_018249212.1

47. ADP-D-glycero-D-manno-heptose epimerase, EC 5.1.3.20
   ADP-D-glycero-D-manno-heptose -> ADP-L-glycero-D-manno-heptose  (cytosol)

48. UDP-N-acetylglucosamine 3-dehydrogenase, NAD-dependent
   NAD+ + UDP-N-acetyl-D-glucosamine <-> H+ + NADH + UDP-2-acetamido-2-deoxy-alpha-D-ribo-hexopyranos-3-ulose  (cytosol)

49. UDP-2-acetamido-2-deoxy-alpha-D-ribo-hexopyranos-3-ulose 3-aminotransferase
   L-Glutamate + UDP-2-acetamido-2-deoxy-alpha-D-ribo-hexopyranos-3-ulose <-> 2-Oxoglutarate + UDP-2-N-acetylglucose-2,3-diamine  (cytosol)
   Genes: WP_018249181.1

50. UDP-4''-ketopentose:UDP-4-amino-4-deoxy-L-arabinose aminotransferase, EC 2.6.1.87
   L-Glutamate + UDP-4-keto-pyranose <-> 2-Oxoglutarate + Uridine 5''-diphospho-{beta}-4-deoxy-4-amino-L-arabinose  (cytosol)
   Genes: WP_018249173.1

51. UDP-glucuronate C-4'' decarboxylase, EC 1.1.1.305
   NAD+ + UDP-D-glucuronate -> CO2 + NADH + UDP-4-keto-pyranose  (cytosol)

52. Transport (cytoplasm to periplasm)
   Undecaprenyl phosphate-4-amino-4-deoxy-L-arabinose [cytosol] -> Undecaprenyl phosphate-4-amino-4-deoxy-L-arabinose [periplasm]

Genes: WP_018248150.1, WP_018248126.1, WP_018248157.1, WP_018247985.1, WP_018249211.1, WP_018249212.1, WP_018247316.1, WP_018249213.1, WP_018248130.1, WP_018248128.1, WP_018248154.1, WP_018248151.1, WP_026188915.1, WP_018248593.1, WP_018249922.1, WP_018248158.1, WP_018248131.1, WP_018248155.1, WP_018248174.1, WP_018249155.1, WP_018249181.1, WP_018248160.1, WP_018249676.1, WP_018249173.1, WP_018248162.1